# Leukoencephalopathy with Ataxia

Organism: Mus musculus
Source: Rat Genome Database disease ontology annotations
Evidence codes: ISO sequence orthology

Genes annotated directly (1):
- Clcn2 (chloride channel, voltage-sensitive 2): ISO from ClinVar PMID:12612585 | susceptibility, ISO from OMIM

Identifier: DOID:9008250
Synonyms: LEUKOENCEPHALOPATHY WITH MILD CEREBELLAR ATAXIA AND WHITE MATTER EDEMA; LKPAT
Parent terms: is a Leukoencephalopathies; is a Ataxia
